L-lysine degradation via saccharopine pathway in Phytopseudomonas flavescens

Class: Amino-acid degradation. Proteins placed by automatic annotation (unreviewed entries).

Sub-pathway: glutaryl-CoA from L-lysine
Step 6 of 6: dihydrolipoyllysine-residue succinyltransferase (EC 2.3.1.61). Genes: FHR27_001203 (A0A7Z0BPZ3)
  N(6)-[(R)-dihydrolipoyl]-L-lysyl-[protein] + succinyl-CoA = N(6)-[(R)-S(8)-succinyldihydrolipoyl]-L-lysyl-[protein] + CoA [RHEA:15213]
